One subsystem of EMBL GEMs Gloeobacter violaceus PCC 7421, a genome-scale metabolic model of Gloeobacter violaceus PCC 7421: 58 reactions and 43 genes.
The model file names no subsystems; reactions are grouped by the subsystem or pathway that their identifiers have in BiGG, VMH, KEGG or MetaCyc, so a group may be only a fragment of its pathway.

1. 5-dehydro-D-gluconate reductase, EC 1.1.1.69
   5-Dehydro-D-gluconate + H+ + NADPH <-> D-Gluconate + NADP+  (cytosol)
   Genes: NP_927293.1

2. Gluconokinase, EC 2.7.1.12
   ATP + D-Gluconate -> 6-Phospho-D-gluconate + ADP + H+  (cytosol)
   Genes: NP_925764.1

3. N-acetylmuramate 6-phosphate hydrolase, EC 4.2.1.126
   N-acetylmuramate 6-phosphate + H2O -> N-Acetyl-D-glucosamine 6-phosphate + D-Lactate  (cytosol)
   Genes: NP_926958.1

4. N-acetylglucosamine-6-phosphate deacetylase, EC 3.5.1.25
   N-Acetyl-D-glucosamine 6-phosphate + H2O -> Acetate + D-Glucosamine 6-phosphate  (cytosol)
   Genes: NP_923880.1

5. N-acetylmannosamine 6-phosphate epimerase, EC 5.1.3.9
   N-Acetyl-D-mannosamine 6-phosphate <-> N-Acetyl-D-glucosamine 6-phosphate  (cytosol)
   Genes: NP_925560.1

6. Adenosine hydrolase, EC 3.2.2.8
   Adenosine + H2O -> Adenine + D-Ribose  (cytosol)
   Genes: NP_925425.1

7. Ribokinase, EC 2.7.1.15
   ATP + D-Ribose -> ADP + H+ + Alpha-D-Ribose 5-phosphate  (cytosol)
   Genes: NP_923447.1 or NP_925261.1

8. Phosphopentomutase, EC 5.4.2, 5.4.2.2, 5.4.2.7
   Alpha-D-Ribose 1-phosphate <-> Alpha-D-Ribose 5-phosphate  (cytosol)
   Genes: NP_926929.1

9. Alcohol dehydrogenase (glycerol), EC 1.1.1.72
   D-Glyceraldehyde + H+ + NADH <-> Glycerol + NAD+  (cytosol)
   Genes: NP_927371.1

10. Glycerol dehydrogenase, EC 1.1.1.6
   Glycerol + NAD+ -> Dihydroxyacetone + H+ + NADH  (cytosol)
   Genes: NP_924402.1

11. Glycerol kinase, EC 2.7.1.30
   ATP + Glycerol -> ADP + Glycerol 3-phosphate + H+  (cytosol)
   Genes: NP_924697.1

12. Aldehyde dehydrogenase (propanal, NADP)
   H2O + NADP+ + Propanal -> 2 H+ + NADPH + Propionate (n-C3:0)  (cytosol)
   Genes: NP_924450.1

13. N-acetyl-D-mannosamine kinase, EC 2.7.1.60
   N-Acetyl-D-mannosamine + ATP -> N-Acetyl-D-mannosamine 6-phosphate + ADP + H+  (cytosol)

14. L-fucose isomerase, EC 5.3.1.3
   D Arabinose <-> D-Ribulose  (cytosol)
   Genes: NP_923979.1

15. L-arabinose isomerase, EC 5.3.1.4
   L-Arabinose <-> L-Ribulose  (cytosol)

16. L-ribulokinase (L-ribulose), EC 2.7.1.16
   ATP + L-Ribulose -> ADP + H+ + L-Ribulose 5-phosphate  (cytosol)

17. L-ribulose-phosphate 4-epimerase, EC 5.1.3.4
   L-Ribulose 5-phosphate <-> D-Xylulose 5-phosphate  (cytosol)
   Genes: NP_927232.1

18. Arginine deiminase, EC 3.5.3.6
   L-Arginine + H2O -> L-Citrulline + Ammonium  (cytosol)
   Genes: NP_924704.1

19. Cytidine hydrolase, EC 3.2.2.8
   Cytidine + H2O -> Cytosine + D-Ribose  (cytosol)
   Genes: NP_925425.1

20. 2-dehydro-3-deoxygluconokinase, EC 2.7.1.45
   2-Dehydro-3-deoxy-D-gluconate + ATP -> 2-Dehydro-3-deoxy-D-gluconate 6-phosphate + ADP + H+  (cytosol)
   Genes: NP_923447.1

21. 2,4-dihydroxyhept-2-ene-1,7-dioic acid aldolase, EC 4.1.2.52
   2,4-Dihydroxyhept-2-enedioate -> Pyruvate + Succinic semialdehyde  (cytosol)

22. Deoxyribokinase, EC 2.7.1.15
   ATP + Deoxyribose -> 2-Deoxy-D-ribose 5-phosphate + ADP + H+  (cytosol)
   Genes: NP_923447.1

23. Deoxyribose-phosphate aldolase, EC 4.1.2.4
   2-Deoxy-D-ribose 5-phosphate -> Acetaldehyde + Glyceraldehyde 3-phosphate  (cytosol)
   Genes: NP_926484.1

24. Aldehyde dehydrogenase (acetaldehyde, NAD), EC 1.2.1.5
   Acetaldehyde + H2O + NAD+ -> Acetate + 2 H+ + NADH  (cytosol)
   Genes: NP_924450.1 or NP_926794.1

25. Aldehyde dehydrogenase (acetaldehyde, NADP), EC 1.2.1.5
   Acetaldehyde + H2O + NADP+ -> Acetate + 2 H+ + NADPH  (cytosol)
   Genes: NP_924450.1

26. Fatty acid oxidation (Butanoyl-CoA )
   Butanoyl-CoA + FAD + H2O + NAD+ -> Acetoacetyl-CoA + FADH2 + H+ + NADH  (cytosol)

27. D-galactose 1-phosphatase, EC 3.1.3.94
   Alpha-D-Galactose 1-phosphate + H2O -> D-Galactose + Phosphate  (periplasm)
   Genes: NP_927206.1

28. A-galactosidase (melibiose), EC 3.2.1.22
   H2O + Melibiose -> D-Galactose + D-Glucose  (cytosol)
   Genes: NP_923143.1

29. Galactokinase, EC 2.7.1.6
   ATP + D-Galactose <-> ADP + Alpha-D-Galactose 1-phosphate + H+  (cytosol)

30. UDPglucose--hexose-1-phosphate uridylyltransferase, EC 2.7.7.12
   Alpha-D-Galactose 1-phosphate + UDPglucose <-> D-Glucose 1-phosphate + UDPgalactose  (cytosol)

31. Phosphoglucomutase, EC 5.4.2.5
   D-Glucose 1-phosphate <-> D-Glucose 6-phosphate  (cytosol)
   Genes: NP_925291.1 or NP_926122.1

32. UDPglucose 4-epimerase, EC 5.1.3.2
   UDPglucose <-> UDPgalactose  (cytosol)
   Genes: NP_924125.1 or NP_925152.1 or NP_925396.1 or NP_925766.1

33. Hexokinase (D-mannose:ATP), EC 2.7.1.7
   ATP + D-Mannose -> ADP + H+ + D-Mannose 6-phosphate  (cytosol)

34. Mannose-6-phosphate isomerase, EC 5.3.1.8
   D-Mannose 6-phosphate <-> D-Fructose 6-phosphate  (cytosol)
   Genes: NP_925084.1 or NP_925146.1 or NP_926111.1

35. Phosphomannomutase, EC 5.4.2.8
   D-Mannose 1-phosphate <-> D-Mannose 6-phosphate  (cytosol)
   Genes: NP_923334.1 or NP_926287.1

36. Hydroxypyruvate isomerase, EC 5.3.1.22
   Hydroxypyruvate <-> 2-Hydroxy-3-oxopropanoate  (cytosol)

37. Hydroxypyruvate reductase (NADH), EC 1.1.1.81
   H+ + Hydroxypyruvate + NADH -> (R)-Glycerate + NAD+  (cytosol)
   Genes: NP_925085.1 or NP_926722.1

38. L-idonate 5-dehydrogenase, EC 1.1.1.366
   5-Dehydro-D-gluconate + H+ + NADH <-> L-Idonate + NAD+  (cytosol)

39. Lactaldehyde dehydrogenase, EC 1.2.1.22
   H2O + L-Lactaldehyde + NAD+ -> 2 H+ + L-Lactate + NADH  (cytosol)
   Genes: NP_924450.1 or NP_927371.1

40. Lacaldehyde reductase (S-propane-1,2-diol forming), EC 1.1.1.77
   H+ + L-Lactaldehyde + NADH <-> (S)-Propane-1,2-diol + NAD+  (cytosol)
   Genes: NP_925166.1

41. 2-methylcitrate dehydratase, EC 4.2.1.79
   2-Methylcitrate -> Cis-2-Methylaconitate + H2O  (cytosol)

42. 2-methylisocitrate dehydratase, EC 4.2.1.99
   Cis-2-Methylaconitate + H2O <-> Methylisocitrate  (cytosol)
   Genes: NP_927033.1

43. 2-Oxobutanoate formate lyase, EC 2.3.1.54
   2-Oxobutanoate + CoA -> Formate + Propanoyl-CoA  (cytosol)
   Genes: NP_926691.1

44. Phenylacetate-CoA ligase, EC 6.2.1.30
   ATP + CoA + Phenylacetic acid -> AMP + Phenylacetyl-CoA + Diphosphate  (cytosol)
   Genes: NP_924953.1

45. Phosphoglycolate phosphatase, EC 3.1.3.18
   2-Phosphoglycolate + H2O -> Glycolate + Phosphate  (cytosol)
   Genes: NP_923200.1 or NP_926630.1

46. Sucrose hydrolyzing enzyme, EC 3.2.1.48
   H2O + Sucrose -> D-Fructose + D-Glucose  (cytosol)

47. Hexokinase (D-fructose:ATP), EC 2.7.1.4
   ATP + D-Fructose -> ADP + D-Fructose 6-phosphate + H+  (cytosol)
   Genes: NP_923448.1

48. Taurine dioxygenase, EC 1.14.11.17
   2-Oxoglutarate + O2 + Taurine -> Aminoacetaldehyde + CO2 + H+ + Sulfite + Succinate  (cytosol)
   Genes: NP_925626.1

49. Uridine hydrolase, EC 3.2.2.3
   H2O + Uridine -> D-Ribose + Uracil  (cytosol)
   Genes: NP_925425.1

50. Amylomaltase (maltotriose), EC 2.4.1.25
   Maltose + Maltotriose -> D-Glucose + Maltotetraose  (cytosol)
   Genes: NP_926262.1

51. Amylomaltase (maltotetraose), EC 2.4.1.25
   Maltose + Maltotetraose -> D-Glucose + Maltopentaose  (cytosol)
   Genes: NP_926262.1

52. Amylomaltase (maltopentaose), EC 2.4.1.25
   Maltose + Maltopentaose -> D-Glucose + Maltohexaose  (cytosol)
   Genes: NP_926262.1

53. Amylomaltase (maltohexaose), EC 2.4.1.25
   Maltose + Maltohexaose -> D-Glucose + Maltoheptaose  (cytosol)
   Genes: NP_926262.1

54. Maltodextrin glucosidase (maltoheptaose), EC 3.2.1.20
   H2O + Maltoheptaose -> D-Glucose + Maltohexaose  (cytosol)
   Genes: NP_923143.1 or NP_926592.1

55. Maltodextrin glucosidase (maltohexaose), EC 3.2.1.20
   H2O + Maltohexaose -> D-Glucose + Maltopentaose  (cytosol)
   Genes: NP_923143.1 or NP_926592.1

56. Maltodextrin glucosidase (maltopentaose), EC 3.2.1.74
   H2O + Maltopentaose -> D-Glucose + Maltotetraose  (cytosol)
   Genes: NP_923143.1 or NP_926592.1

57. Maltodextrin glucosidase (maltotetraose)
   H2O + Maltotetraose -> D-Glucose + Maltotriose  (cytosol)
   Genes: NP_923143.1 or NP_926592.1

58. Maltodextrin glucosidase (maltotriose), EC 3.2.1.20
   H2O + Maltotriose -> D-Glucose + Maltose  (cytosol)
   Genes: NP_923143.1 or NP_926592.1

Genes: NP_927293.1, NP_926958.1, NP_925425.1, NP_923880.1, NP_927371.1, NP_924450.1, NP_926794.1, NP_926262.1, NP_925560.1, NP_923979.1, NP_924704.1, NP_923447.1, NP_926484.1, NP_927206.1, NP_923143.1, NP_924402.1, NP_924697.1, NP_925764.1, NP_923448.1, NP_925085.1, NP_926722.1, NP_925166.1, NP_925084.1, NP_925146.1, NP_926111.1, NP_927033.1, NP_926592.1, NP_926691.1, NP_924953.1, NP_923200.1, NP_926630.1, NP_925291.1, NP_926122.1, NP_923334.1, NP_926287.1, NP_926929.1, NP_925261.1, NP_927232.1, NP_925626.1, NP_924125.1, NP_925152.1, NP_925396.1, NP_925766.1

Subsystem: Alternate Carbon Metabolism